Sulfate assimilation in Ascochyta rabiei

Class: Sulfur metabolism. Proteins placed by automatic annotation (unreviewed entries).

Member: sulfate adenylyltransferase (EC 2.7.7.4); adenylyl-sulfate kinase (EC 2.7.1.25). Genes: met3 (ST47_g8379, A0A162ZB42)
  sulfate + ATP + H(+) = adenosine 5'-phosphosulfate + diphosphate [RHEA:18133]
  adenosine 5'-phosphosulfate + ATP = 3'-phosphoadenylyl sulfate + ADP + H(+) [RHEA:24152]
